Protoheme biosynthesis in Desulfoluna butyratoxydans

Class: Porphyrin-containing compound metabolism. Proteins placed by automatic annotation (unreviewed entries).

Member: siroheme decarboxylase (EC 4.1.1.111). Genes: MSL71_3130 (A0A4U8YM98)
  siroheme + 2 H(+) = 12,18-didecarboxysiroheme + 2 CO2 [RHEA:19093]
